# Monobactam biosynthesis - Aquirufa lenticrescens
KEGG pathway alen00261
Organism: Aquirufa lenticrescens (Prokaryotes > Bacteria > Bacteroidota > Aquirufa)
The steps and any description are KEGG's general ones. This genome's genes are matched to them by orthology.
Class: Metabolism > Biosynthesis of other secondary metabolites

[Reactions]
L-Aspartate => 4-Phospho-L-aspartate. ATP + L-Aspartate <=> ADP + 4-Phospho-L-aspartate (R00480, EC 2.7.2.4). Catalysed by aspartate kinase: G9X62_06955; bifunctional aspartokinase / homoserine dehydrogenase 1: thrA (G9X62_09315).
Sulfate => Adenylyl sulfate. ATP + Sulfate <=> Diphosphate + Adenylyl sulfate (R00529, EC 2.7.7.4). Catalysed by sulfate adenylyltransferase subunit 1: G9X62_06840; sulfate adenylyltransferase subunit 2: cysD (G9X62_06845).
Pyruvate + L-Aspartate 4-semialdehyde => (2S,4S)-4-Hydroxy-2,3,4,5-tetrahydrodipicolinate. L-Aspartate 4-semialdehyde + Pyruvate <=> (2S,4S)-4-Hydroxy-2,3,4,5-tetrahydrodipicolinate + H2O (R10147, EC 4.3.3.7). Catalysed by 4-hydroxy-tetrahydrodipicolinate synthase: G9X62_10330.
(2S,4S)-4-Hydroxy-2,3,4,5-tetrahydrodipicolinate => 2,3,4,5-Tetrahydrodipicolinate. 2,3,4,5-Tetrahydrodipicolinate + NAD+ + H2O <=> (2S,4S)-4-Hydroxy-2,3,4,5-tetrahydrodipicolinate + NADH + H+ (R04198, EC 1.17.1.8). Catalysed by 4-hydroxy-tetrahydrodipicolinate reductase: dapB (G9X62_11180).
(2S,4S)-4-Hydroxy-2,3,4,5-tetrahydrodipicolinate => 2,3,4,5-Tetrahydrodipicolinate. 2,3,4,5-Tetrahydrodipicolinate + NADP+ + H2O <=> (2S,4S)-4-Hydroxy-2,3,4,5-tetrahydrodipicolinate + NADPH + H+ (R04199, EC 1.17.1.8). Catalysed by 4-hydroxy-tetrahydrodipicolinate reductase: dapB.

[Other genes on the map]
G9X62_07285: aspartate-semialdehyde dehydrogenase [K00133; EC 1.2.1.11]
